Prephenate biosynthesis in Actinacidiphila glaucinigra

Class: Metabolic intermediate biosynthesis. Proteins placed by automatic annotation (unreviewed entries).

Other members. Genes: SAMN05216252_12637 (A0A239MQR5)
